Organism: Kushneria phyllosphaerae. Proteins placed by automatic annotation (unreviewed entries).

Sub-pathway: L-threonine from L-aspartate
Step 1 of 5: aspartate kinase (EC 2.7.2.4). Genes: lysC (KSP9073_01856, A0A2R8CLX0)
  L-aspartate + ATP = 4-phospho-L-aspartate + ADP [RHEA:23776]
Step 2 of 5: aspartate-semialdehyde dehydrogenase (EC 1.2.1.11). Genes: asd (KSP9073_01303, A0A2R8CK70)
  L-aspartate 4-semialdehyde + phosphate + NADP(+) = 4-phospho-L-aspartate + NADPH + H(+) [RHEA:24284]
Step 3 of 5: homoserine dehydrogenase (EC 1.1.1.3). Genes: hom (KSP9073_02143, A0A2R8CMH6)
  L-homoserine + NAD(+) = L-aspartate 4-semialdehyde + NADH + H(+) [RHEA:15757]
Step 4 of 5: homoserine kinase (EC 2.7.1.39). Genes: thrB (KSP9073_00991, A0A2R8CJB4)
  L-homoserine + ATP = O-phospho-L-homoserine + ADP + H(+) [RHEA:13985]
Step 5 of 5: threonine synthase (EC 4.2.3.1). Genes: thrC (KSP9073_02144, A0A2R8CMH8)
  O-phospho-L-homoserine + H2O = L-threonine + phosphate [RHEA:10840]

Pathway: L-threonine biosynthesis (amino-acid biosynthesis) in Kushneria phyllosphaerae.
